GDP-L-fucose biosynthesis via de novo pathway in Acanthocheilonema viteae

Class: Nucleotide-sugar biosynthesis. Proteins placed by automatic annotation (unreviewed entries).

Other members. Genes: NAV_LOCUS4126 (A0A498SCJ8), NAV_LOCUS2134 (A0A498SFG8)
